(R)-pantothenate biosynthesis in Bradyrhizobium neotropicale

Class: Cofactor biosynthesis. Proteins placed by automatic annotation (unreviewed entries).

Sub-pathway: (R)-pantoate from 3-methyl-2-oxobutanoate
Step 1 of 2: 3-methyl-2-oxobutanoate hydroxymethyltransferase (EC 2.1.2.11). Genes: panB (AXW67_04055, A0A176ZCK2)
  (6R)-5,10-methylene-5,6,7,8-tetrahydrofolate + 3-methyl-2-oxobutanoate + H2O = 2-dehydropantoate + (6S)-5,6,7,8-tetrahydrofolate [RHEA:11824]
Step 2 of 2: 2-dehydropantoate 2-reductase (EC 1.1.1.169). Genes: AXW67_28290 (A0A176YPF9), AXW67_22980 (A0A176YTM7), AXW67_10200 (A0A176Z928), AXW67_10125 (A0A176Z9S4)
  (R)-pantoate + NADP(+) = 2-dehydropantoate + NADPH + H(+) [RHEA:16233]

Sub-pathway: beta-alanine from L-aspartate
Step 1 of 1: aspartate 1-decarboxylase (EC 4.1.1.11). Genes: panD (AXW67_35215, A0A176ZJ53)
  L-aspartate + H(+) = beta-alanine + CO2 [RHEA:19497]

Sub-pathway: (R)-pantothenate from (R)-pantoate and beta-alanine
Step 1 of 1: pantoate--beta-alanine ligase (AMP-forming) (EC 6.3.2.1). Genes: panC (AXW67_30125, A0A176YKG3), panC (AXW67_18930, A0A176Z0C6), AXW67_33385 (A0A176ZHQ6)
  (R)-pantoate + beta-alanine + ATP = (R)-pantothenate + AMP + diphosphate + H(+) [RHEA:10912]
